Oxidoreductases: acting on a sulfur group of donors (EC 1.8) in the metabolic network rhea_LACLA of Lactococcus lactis subsp. lactis (strain IL1403) (Streptococcus lactis)

- peptide-methionine (S)-S-oxide reductase: [thioredoxin]-dithiol + L-methionyl-(S)-S-oxide-[protein] <=> [thioredoxin]-disulfide + L-methionyl-[protein] + H2O [generic compartment 1]. Genes: L193644 or L67708. EC 1.8.4.11
- peptide-methionine (S)-S-oxide reductase: [thioredoxin]-dithiol + L-methionine (S)-S-oxide <=> [thioredoxin]-disulfide + L-methionine + H2O [generic compartment 1]. Genes: L193644 or L67708. EC 1.8.4.11
- peptide-methionine (R)-S-oxide reductase: [thioredoxin]-dithiol + L-methionyl-(R)-S-oxide-[protein] <=> [thioredoxin]-disulfide + L-methionyl-[protein] + H2O [generic compartment 1]. Genes: L192996. EC 1.8.4.12
